A KEGG organism pathway
Organism: Rhodoferax sediminis CHu59-6-5 (Prokaryotes > Bacteria > Betaproteobacteria > Rhodoferax)
Projected from a reference pathway through KEGG orthologs, so not all of it need apply to this organism.

Reactions:
* L-Glutamate => L-Glutamyl 5-phosphate. ATP + L-Glutamate <=> ADP + L-Glutamyl 5-phosphate (R00239, EC 2.7.2.11). Catalysed by glutamate 5-kinase: EUB48_04550.
* L-Glutamyl 5-phosphate => L-Glutamate 5-semialdehyde. L-Glutamate 5-semialdehyde + Orthophosphate + NADP+ <=> L-Glutamyl 5-phosphate + NADPH + H+ (R03313, EC 1.2.1.41). Catalysed by glutamate-5-semialdehyde dehydrogenase: EUB48_01075.

This pathway is Carbapenem biosynthesis - Rhodoferax sediminis CHu59-6-5.
KEGG pathway rhf00332
Class: Metabolism > Biosynthesis of other secondary metabolites

Carbapenems are broad-spectrum beta-lactam antibiotics, which are often considered as the antibiotics of last resort. A naturally occurring carbapenem, thienamycin, was first discovered in Streptomyces cattleya. This diagram shows how a simple carbapenem, carbapenem-3-carboxylate, is synthesized from malonyl-CoA and pyrroline-5-carboxylate. For structurally complex carbapenems, such as thienamycin, olivanic acid, epi-thienamycin and carbapenems of the OA-6129 group, uncertainty remains about the mechanism and timing for the inversion of the C-5 carbapenam bridgehead, the desaturation of the C-2/C-3 bond and the attachment of the C-2 and C-6 side chains.
